L-glutamate biosynthesis via GLT pathway in Chaetomium globosum CBS 148.51

Class: Amino-acid biosynthesis. Proteins placed by automatic annotation (unreviewed entries).

Sub-pathway: L-glutamate from 2-oxoglutarate and L-glutamine (NAD(+) route)
Step 1 of 1: glutamate synthase (NADH) (EC 1.4.1.14). Genes: CHGG_10374 (Q2GNT0)
  2 L-glutamate + NAD(+) = L-glutamine + 2-oxoglutarate + NADH + H(+) [RHEA:13753]
